Organism: Candidatus Synechococcus spongiarum. Proteins placed by automatic annotation (unreviewed entries).

Sub-pathway: malonyl-CoA from acetyl-CoA
Step 1 of 1: biotin carboxylase (EC 6.3.4.14). Genes: FLM9_462 (A0A165B259)
  N(6)-biotinyl-L-lysyl-[protein] + hydrogencarbonate + ATP = N(6)-carboxybiotinyl-L-lysyl-[protein] + ADP + phosphate + H(+) [RHEA:13501]
Step 1 of 1: acetyl-CoA carboxytransferase (EC 2.1.3.15). Genes: accA (FLM9_1334, A0A165AGL7)
  N(6)-carboxybiotinyl-L-lysyl-[protein] + acetyl-CoA = N(6)-biotinyl-L-lysyl-[protein] + malonyl-CoA [RHEA:54728]

Pathway: malonyl-CoA biosynthesis (lipid metabolism) in Candidatus Synechococcus spongiarum.
